Organism: Avicennia marina
Source: MapMan bin assignment (PLAZA 5.0)

Genes assigned to this bin (4):
MSTRG.15452, MSTRG.22980, MSTRG.3006, MSTRG.4457

MapMan bin: Chromatin organisation > nucleosome remodeling > SWI/SNF chromatin remodeling complexes > plant-specific components > component DSSP-related
Identifier: 12.4.1.3.3
Parent bin: Chromatin organisation > nucleosome remodeling > SWI/SNF chromatin remodeling complexes > plant-specific components
